AGORA2 Citrobacter youngae ATCC 29220: Lipopolysaccharide biosynthesis
Organism: Citrobacter youngae ATCC 29220
30 reactions and 24 genes.

1. 3-deoxy-D-manno-octulosonic-acid 8-phosphate synthease, reversible (KDOPSr), EC 2.5.1.55
   D-Arabinose 5-phosphate + H2O + Phosphoenolpyruvate <=> 3-Deoxy-D-manno-octulosonate 8-phosphate + phosphate  (cytosol)
   Genes: 500640.5.peg.1848

2. 3-deoxy-manno-octulosonate-8-phosphatase (KDOPP), EC 3.1.3.45
   H2O + 3-Deoxy-D-manno-octulosonate 8-phosphate => 3-Deoxy-D-manno-2-octulosonate + phosphate  (cytosol)
   Genes: 500640.5.peg.3870

3. 3-deoxy-manno-octulosonate cytidylyltransferase (KDOCT2), EC 2.7.7.38
   CTP + 3-Deoxy-D-manno-2-octulosonate => CMP-3-deoxy-D-manno-octulosonate + Diphosphate  (cytosol)
   Genes: 500640.5.peg.3420

4. 3-deoxy-D-manno-octulosonic acid transferase (CDOSKT), EC 2.4.99.13
   CMP-3-deoxy-D-manno-octulosonate + KDO-lipid IV(A) <=> CMP + H+ + KDO(2)-lipid IV(A)  (cytosol)
   Genes: 500640.5.peg.166

5. Endotoxin Synthesis (lauroyl transferase) (EDTXS1), EC 2.3.1.-
   Dodecanoyl-ACP (n-C12:0ACP) + KDO(2)-lipid IV(A) => acyl carrier protein + KDO(2)-lipid IV(A) with laurate  (cytosol)
   Genes: 500640.5.peg.1064 or 500640.5.peg.2491

6. Endotoxin Synthesis (myristoyl transferase) (EDTXS2), EC 2.3.1.-
   KDO(2)-lipid IV(A) with laurate + Myristoyl-ACP (n-C14:0ACP) => acyl carrier protein + KDO(2)-lipid (A)  (cytosol)
   Genes: 500640.5.peg.1961

7. heptosyltransferase I (LPS core synthesis) (HEPT1), EC 2.4.1.-
   ADP-L-glycero-D-manno-heptose + KDO(2)-lipid (A) => ADP + H+ + heptosyl-kdo2-lipidA  (cytosol)
   Genes: 500640.5.peg.175

8. heptosyltransferase II (LPS core synthesis) (HEPT2), EC 2.4.1.-
   ADP-L-glycero-D-manno-heptose + heptosyl-kdo2-lipidA => ADP + H+ + heptosyl-heptosyl-kdo2-lipidA  (cytosol)
   Genes: 500640.5.peg.176

9. LPS heptose kinase I (LPS core synthesis) (HEPK1), EC 2.7.1.166
   ATP + heptosyl-heptosyl-kdo2-lipidA => ADP + H+ + phospho-heptosyl-heptosyl-kdo2-lipidA  (cytosol)
   Genes: 500640.5.peg.168

10. heptosyltransferase III (LPS core synthesis) (HEPT3), EC 2.4.1.-
   ADP-L-glycero-D-manno-heptose + phospho-heptosyl-heptosyl-kdo2-lipidA => ADP + H+ + heptosyl-phospho-heptosyl-heptosyl-kdo2-lipidA  (cytosol)
   Genes: 500640.5.peg.172

11. LPS heptose kinase II (LPS core synthesis) (HEPK2), EC 2.7.1.167
   ATP + heptosyl-phospho-heptosyl-heptosyl-kdo2-lipidA => ADP + H+ + phospho-heptosyl-phospho-heptosyl-heptosyl-kdo2-lipidA  (cytosol)

12. 3-deoxy-D-manno-octulosonic acid transferase III (LPS core biosynthesis) (MOAT3C), EC 2.4.99.12
   CMP-3-deoxy-D-manno-octulosonate + phospho-heptosyl-phospho-heptosyl-heptosyl-kdo2-lipidA => CMP + H+ + kdo-phospho-heptosyl-phospho-heptosyl-heptosyl-kdo2-lipidA  (cytosol)

13. rhamnosyltransferase I (LPS core biosynthesis) (RHAT1), EC 2.4.1.-
   dTDP-L-rhamnose + kdo-phospho-heptosyl-phospho-heptosyl-heptosyl-kdo2-lipidA => dTDP + H+ + inner core oligosaccharide lipid A (E coli)  (cytosol)

14. glucosyltransferase I (LPS core synthesis) (GLCTR1), EC 2.4.1.-
   inner core oligosaccharide lipid A (E coli) + UDPglucose => glucosyl-inner core oligosaccharide lipid A + H+ + UDP  (cytosol)
   Genes: 500640.5.peg.167

15. galactosyltransferase I (LPS core synthesis) (GALT1), EC 2.4.1.-
   glucosyl-inner core oligosaccharide lipid A + UDPglucose => galactosyl-glucosyl-inner core oligosaccharide lipid A + H+ + UDP  (cytosol)

16. glucosyltransferase II (LPS core synthesis) (GLCTR2), EC 2.4.1.-
   galactosyl-glucosyl-inner core oligosaccharide lipid A + UDPglucose => glucosyl-galactosyl-glucosyl-inner core oligosaccharide lipid A + H+ + UDP  (cytosol)

17. glucosyltransferase III (LPS core synthesis) (GLCTR3), EC 2.4.1.-
   glucosyl-galactosyl-glucosyl-inner core oligosaccharide lipid A + UDPglucose => glucosyl-glucosyl-galactosyl-glucosyl-inner core oligosaccharide lipid A + H+ + UDP  (cytosol)
   Genes: 500640.5.peg.170 and 500640.5.peg.171

18. heptosyltransferase IV (LPS core synthesis) (HEPT4), EC 2.4.1.56
   ADP-L-glycero-D-manno-heptose + glucosyl-glucosyl-galactosyl-glucosyl-inner core oligosaccharide lipid A => ADP + core oligosaccharide lipid A + H+  (cytosol)

19. 3-deoxy-D-manno-octulosonic acid transferase (MOAT), EC 2.4.99.12
   CMP-3-deoxy-D-manno-octulosonate + 2,3,23-Tetrakis(beta-hydroxymyristoyl)-D-glucosaminyl-1,6-beta-D-glucosamine 1,4-bisphosphate => CMP + H+ + KDO-lipid IV(A)  (cytosol)
   Genes: 500640.5.peg.166

20. sedoheptulose 7-phosphate isomerase (reversible) (S7PIr), EC 5.3.1.-
   Sedoheptulose 7-phosphate <=> D-Glycero-D-manno-heptose 7-phosphate  (cytosol)
   Genes: 500640.5.peg.2542 or 500640.5.peg.3823

21. D-glycero-D-manno-heptose 7-phosphate kinase (GMHEPK), EC 2.7.1.167, 2.7.7.70
   ATP + D-Glycero-D-manno-heptose 7-phosphate => ADP + D-Glycero-D-manno-heptose 1,7-bisphosphate + H+  (cytosol)
   Genes: 500640.5.peg.3710

22. D-glycero-D-manno-heptose 1,7-bisphosphate phosphatase (GMHEPPA), EC 3.1.3.82, 3.1.3.83
   D-Glycero-D-manno-heptose 1,7-bisphosphate + H2O => D-Glycero-D-manno-heptose 1-phosphate + phosphate  (cytosol)
   Genes: 500640.5.peg.1000

23. D-glycero-D-manno-hepose 1-phosphate adenyltransferase (GMHEPAT), EC 2.7.1.167, 2.7.7.70
   ATP + D-Glycero-D-manno-heptose 1-phosphate + H+ => ADP-D-glycero-D-manno-heptose + Diphosphate  (cytosol)
   Genes: 500640.5.peg.3710

24. ADP-D-glycero-D-manno-heptose epimerase (AGMHE), EC 5.1.3.20
   ADP-D-glycero-D-manno-heptose => ADP-L-glycero-D-manno-heptose  (cytosol)
   Genes: 500640.5.peg.177

25. dTDP-4-dehydrorhamnose reductase, reversible (TDPDRRr), EC 1.1.1.133
   dTDP-4-dehydro-6-deoxy-L-mannose(2-) + H+ + NADPH <=> dTDP-L-rhamnose + NADP+  (cytosol)

26. UDP-3-O-acetylglucosamine deacetylase (UHGADA), EC 3.5.1.108
   H2O + UDP-3-O-(3-hydroxytetradecanoyl)-N-acetylglucosamine => Acetate + UDP-3-O-(3-hydroxytetradecanoyl)-D-glucosamine  (cytosol)
   Genes: 500640.5.peg.897

27. UDP-3-O-(3-hydroxymyristoyl)glucosamine acyltransferase (U23GAAT), EC 2.3.1.191
   (R)-3-Hydroxytetradecanoyl-[acyl-carrier protein] + UDP-3-O-(3-hydroxytetradecanoyl)-D-glucosamine => acyl carrier protein + H+ + UDP-2,3-bis(3-hydroxytetradecanoyl)glucosamine  (cytosol)
   Genes: 500640.5.peg.979

28. Lipid A disaccaride synthase (LPADSS), EC 2.4.1.182
   2,3-Bis(3-hydroxytetradecanoyl)-beta-D-glucosaminyl 1-phosphate + UDP-2,3-bis(3-hydroxytetradecanoyl)glucosamine => H+ + Lipid A Disaccharide + UDP  (cytosol)
   Genes: 500640.5.peg.982

29. Tetraacyldisaccharide 4kinase (TDSK), EC 2.7.1.130
   ATP + Lipid A Disaccharide => ADP + H+ + 2,3,23-Tetrakis(beta-hydroxymyristoyl)-D-glucosaminyl-1,6-beta-D-glucosamine 1,4-bisphosphate  (cytosol)
   Genes: 500640.5.peg.3417

30. UDP-sugar hydrolase (USHD), EC 3.6.1.45
   H2O + UDP-2,3-bis(3-hydroxytetradecanoyl)glucosamine => 2 H+ + 2,3-Bis(3-hydroxytetradecanoyl)-beta-D-glucosaminyl 1-phosphate + UMP  (cytosol)
   Genes: 500640.5.peg.3040

Genes: 500640.5.peg.177, 500640.5.peg.166, 500640.5.peg.1064, 500640.5.peg.2491, 500640.5.peg.1961, 500640.5.peg.167, 500640.5.peg.170, 500640.5.peg.171, 500640.5.peg.3710, 500640.5.peg.1000, 500640.5.peg.168, 500640.5.peg.175, 500640.5.peg.176, 500640.5.peg.172, 500640.5.peg.3420, 500640.5.peg.3870, 500640.5.peg.1848, 500640.5.peg.982, 500640.5.peg.2542, 500640.5.peg.3823, 500640.5.peg.3417, 500640.5.peg.979, 500640.5.peg.897, 500640.5.peg.3040